Hexose metabolism in Cercopithifilaria johnstoni

Class: Carbohydrate metabolism. Proteins placed by automatic annotation (unreviewed entries).

Member: hexokinase (EC 2.7.1.1); glucokinase (EC 2.7.1.2). Genes: CJOHNSTONI_LOCUS1717 (A0A8J2LWJ6), CJOHNSTONI_LOCUS5892 (A0A8J2M5S3), CJOHNSTONI_LOCUS9726 (A0A8J2QB62)
  D-glucose + ATP = D-glucose 6-phosphate + ADP + H(+) [RHEA:17825]
  a D-hexose + ATP = a D-hexose 6-phosphate + ADP + H(+) [RHEA:22740]
  D-fructose + ATP = D-fructose 6-phosphate + ADP + H(+) [RHEA:16125]
Member: hexokinase (EC 2.7.1.1); glucokinase (EC 2.7.1.2). Genes: CJOHNSTONI_LOCUS315 (A0A8J2LTV4), CJOHNSTONI_LOCUS5565 (A0A8J2Q4F9)
  D-glucose + ATP = D-glucose 6-phosphate + ADP + H(+) [RHEA:17825]
  a D-hexose + ATP = a D-hexose 6-phosphate + ADP + H(+) [RHEA:22740]
  D-fructose + ATP = D-fructose 6-phosphate + ADP + H(+) [RHEA:16125]
  D-mannose + ATP = D-mannose 6-phosphate + ADP + H(+) [RHEA:11028]
